# mTOR signaling pathway - Bombus pyrosoma
KEGG pathway bpyo04150
Organism: Bombus pyrosoma (Eukaryotes > Animals > Insects > Hymenoptera)
Derived from the reference map by orthology, which does not show that the pathway is active here.
Class: Environmental Information Processing > Signal transduction

The mammalian (mechanistic) target of rapamycin (mTOR) is a highly conserved serine/threonine protein kinase, which exists in two complexes termed mTOR complex 1 (mTORC1) and 2 (mTORC2). mTORC1 contains mTOR, Raptor, PRAS40, Deptor, mLST8, Tel2 and Tti1. mTORC1 is activated by the presence of growth factors, amino acids, energy status, stress and oxygen levels to regulate several biological processes, including lipid metabolism, autophagy, protein synthesis and ribosome biogenesis. On the other hand, mTORC2, which consists of mTOR, mSin1, Rictor, Protor, Deptor, mLST8, Tel2 and Tti1, responds to growth factors and controls cytoskeletal organization, metabolism and survival.

[Interactions and regulation (reference wiring, genes placed by orthology)]
* mnd/gb binds CD98hc.

[Genes]
* mnd (122566504): large neutral amino acids transporter small subunit 2 isoform X1 [K13780]
* gb (122570506): Y+L amino acid transporter 2 [K13780]
* CD98hc (122567745): neutral and basic amino acid transport protein rBAT [K06519]
* 122575977: sodium-coupled neutral amino acid transporter 9 homolog isoform X1 [K14995]
* 122571165: V-type proton ATPase catalytic subunit [K02145; EC 7.1.2.2]
* Vha55 (122575928): V-type proton ATPase subunit [K02147]
* Vha44 (122567302): V-type proton ATPase subunit [K02148]
